One subsystem of EMBL GEMs Hyalangium minutum DSM 14724, a genome-scale metabolic model of Hyalangium minutum DSM 14724: 25 reactions and 11 genes.
The model file names no subsystems; reactions are grouped by the subsystem or pathway that their identifiers have in BiGG, VMH, KEGG or MetaCyc, so a group may be only a fragment of its pathway.

1. Ketogluconate transport via diffusion  extracellular to periplasm
   2-Dehydro-D-gluconate [extracellular space] <=> 2-Dehydro-D-gluconate [periplasm]

2. 2-oxobutanoate transport via diffusion (extracellular to periplasm)
   2-Oxobutanoate [extracellular space] <=> 2-Oxobutanoate [periplasm]
   Genes: WP_044181591.1 or WP_083968045.1

3. 3-methylbutanoic acid transport via diffusion (extracellular to periplasm)
   3-Methylbutanoic acid [extracellular space] <=> 3-Methylbutanoic acid [periplasm]
   Genes: WP_044181591.1 or WP_083968045.1

4. 4-hydroxybenzaldehyde transport via diffusion (extracellular to periplasm)
   4-Hydroxybenzaldehyde [extracellular space] <=> 4-Hydroxybenzaldehyde [periplasm]
   Genes: WP_044181591.1 or WP_083968045.1

5. 4-Hydroxybenzoate transport (extracellular)
   4-Hydroxybenzoate [extracellular space] <=> 4-Hydroxybenzoate [periplasm]
   Genes: WP_044181591.1 or WP_083968045.1

6. Arsenate transporter (extracellular to periplasm)
   Arsenate [extracellular space] <=> Arsenate [periplasm]
   Genes: WP_044181591.1 or WP_083968045.1

7. Benzaldehyde transport via diffusion (Extra-organism to periplasm)
   Benzaldehyde [periplasm] <=> Benzaldehyde [extracellular space]
   Genes: WP_044181591.1 or WP_083968045.1

8. Benzoate transport via diffusion (extracellular to periplasm)
   Benzoate [extracellular space] <=> Benzoate [periplasm]
   Genes: WP_044181591.1 or WP_083968045.1

9. Cromate transport via diffusion (extracellular to periplasm)
   Chromate [extracellular space] <=> Chromate [periplasm]
   Genes: WP_044181591.1 or WP_083968045.1

10. Deoxyadenosine transport via diffusion (extracellular to periplasm)
   Deoxyadenosine [extracellular space] <=> Deoxyadenosine [periplasm]

11. Guanine transport via diffusion (extracellular to periplasm)
   Guanine [extracellular space] <=> Guanine [periplasm]
   Genes: WP_044181591.1 or WP_083968045.1

12. 4-hydroxyphenylacetate transport via diffusion (extracellular to periplasm)
   4-Hydroxyphenylacetate [extracellular space] <=> 4-Hydroxyphenylacetate [periplasm]
   Genes: WP_044185548.1

13. Isobutyrate transport via diffusion (extracellular to periplasm)
   Isobutyrate [extracellular space] <=> Isobutyrate [periplasm]
   Genes: WP_044181591.1 or WP_083968045.1

14. Inosine transport via diffusion (extracellular to periplasm)
   Inosine [extracellular space] <=> Inosine [periplasm]

15. KDO(2)-lipid IV A transport via vector (periplasm to extracellular)
   KDO(2)-lipid IV(A) [periplasm] => KDO(2)-lipid IV(A) [extracellular space]

16. L-cysteate transport via ABC system  (extracellular to periplasm)
   L-Cysteate [extracellular space] <=> L-Cysteate [periplasm]
   Genes: WP_044181591.1 or WP_083968045.1

17. Oxalate:Formate antiporter (extracellular to periplasm)
   Oxalate [extracellular space] <=> Oxalate [periplasm]
   Genes: WP_044181591.1 or WP_083968045.1

18. Protoheme transport irreversible out via diffusion (periplasm to extracellular)
   Protoheme [periplasm] => Protoheme [extracellular space]

19. Salmochelin S4 Fe III transport via ton system extracellular
   H+ [periplasm] + Salmochelin-S4-Fe-III [extracellular space] => H+ [cytosol] + Salmochelin-S4-Fe-III [periplasm]
   Genes: WP_044182101.1 and WP_044183269.1 and WP_044192287.1 and WP_063769291.1

20. Toluene  outer membrane porin transport
   Toluene [extracellular space] <=> Toluene [periplasm]
   Genes: WP_044181591.1 or WP_083968045.1

21. Uridine transport via diffusion (extracellular to periplasm)
   Uridine [extracellular space] <=> Uridine [periplasm]

22. Novobiocin transport via diffusion (extracellular to periplasm)
   Novobiocin [extracellular space] <=> Novobiocin [periplasm]
   Genes: none (spontaneous)

23. Novobiocin transport via TolC system
   H+ [periplasm] + Novobiocin [periplasm] => H+ [cytosol] + Novobiocin [extracellular space]
   Genes: (WP_044185625.1 and WP_044191344.1 and WP_075306271.1) or (WP_044191344.1 and WP_044196273.1 and WP_075306271.1)

24. Rifampin transport via diffusion (extracellular to periplasm)
   Rifampin [extracellular space] <=> Rifampin [periplasm]
   Genes: none (spontaneous)

25. Rifampin transport via TolC system
   H+ [periplasm] + Rifampin [periplasm] => H+ [cytosol] + Rifampin [extracellular space]
   Genes: (WP_044185625.1 and WP_044191344.1 and WP_075306271.1) or (WP_044191344.1 and WP_044196273.1 and WP_075306271.1)

Genes: WP_044181591.1, WP_083968045.1, WP_044185548.1, WP_044185625.1, WP_044191344.1, WP_075306271.1, WP_044196273.1, WP_044182101.1, WP_044183269.1, WP_044192287.1, WP_063769291.1

Subsystem: Transport, Outer Membrane